# Inositol phosphate metabolism - Candidatus Nucleicultrix amoebiphila
KEGG pathway naf00562
Organism: Candidatus Nucleicultrix amoebiphila (Prokaryotes > Bacteria > Alphaproteobacteria > Nucleicultrix)
Projected from a reference pathway through KEGG orthologs, so not all of it need apply to this organism.
Class: Metabolism > Carbohydrate metabolism

Reactions:
1D-myo-Inositol 3-phosphate => myo-Inositol. 1D-myo-Inositol 3-phosphate + H2O <=> myo-Inositol + Orthophosphate (R01187, EC 3.1.3.25). Catalysed by myo-inositol-1(or 4)-monophosphatase: GQ61_02540.
Inositol 1-phosphate => myo-Inositol. Inositol 1-phosphate + H2O <=> myo-Inositol + Orthophosphate (R01185, EC 3.1.3.25). Catalysed by myo-inositol-1(or 4)-monophosphatase: GQ61_02540.
myo-Inositol 4-phosphate => myo-Inositol. myo-Inositol 4-phosphate + H2O <=> myo-Inositol + Orthophosphate (R01186, EC 3.1.3.25). Catalysed by myo-inositol-1(or 4)-monophosphatase: GQ61_02540.
